DUMP biosynthesis in Aromatoleum tolulyticum

Class: Pyrimidine metabolism. Proteins placed by automatic annotation (unreviewed entries).

Sub-pathway: dUMP from dCTP (dUTP route)
Step 1 of 2: dCTP deaminase (EC 3.5.4.13). Genes: dcd (SAMN05421829_108239, A0A1N6X8R2)
  dCTP + H2O + H(+) = dUTP + NH4(+) [RHEA:22680]
Step 2 of 2: dUTP diphosphatase (EC 3.6.1.23). Genes: dut (SAMN05421829_108102, A0A1N6WWL8)
  dUTP + H2O = dUMP + diphosphate + H(+) [RHEA:10248]
